Ectoine biosynthesis in Rhodococcus wratislaviensis

Class: Amine and polyamine biosynthesis. Proteins placed by automatic annotation (unreviewed entries).

Sub-pathway: L-ectoine from L-aspartate 4-semialdehyde
Step 1 of 3: diaminobutyrate--2-oxoglutarate transaminase (EC 2.6.1.76). Genes: Rhow_002210 (A0A402C513)
  L-2,4-diaminobutanoate + 2-oxoglutarate = L-aspartate 4-semialdehyde + L-glutamate [RHEA:11160]
Step 2 of 3: diaminobutyrate acetyltransferase (EC 2.3.1.178). Genes: ectA (Rhow_002211, A0A3D9RFD3)
  L-2,4-diaminobutanoate + acetyl-CoA = (2S)-4-acetamido-2-aminobutanoate + CoA + H(+) [RHEA:16901]
Step 3 of 3: ectoine synthase (EC 4.2.1.108). Genes: ectC (Rhow_002209, A0A402C4W8)
  (2S)-4-acetamido-2-aminobutanoate = L-ectoine + H2O [RHEA:17281]
